Pathway: Cyanoamino acid metabolism - Aliarcobacter faecis
KEGG pathway afc00460
Organism: Aliarcobacter faecis (Prokaryotes > Bacteria > Campylobacterota > Aliarcobacter)
Derived from the reference map by orthology, which does not show that the pathway is active here.
Class: Metabolism > Metabolism of other amino acids

## Reactions
  L-Asparagine => L-Aspartate. L-Asparagine + H2O <=> L-Aspartate + Ammonia (R00485, EC 3.5.1.1). Catalysed by L-asparaginase: AFAEC_1658.
  Glycine <=> L-Serine. 5,10-Methylenetetrahydrofolate + Glycine + H2O <=> Tetrahydrofolate + L-Serine (R00945, EC 2.1.2.1). Catalysed by glycine hydroxymethyltransferase: glyA2 (AFAEC_0891), glyA1 (AFAEC_1557).
